Glycogen biosynthesis in Nocardioides glacieisoli

Class: Glycan biosynthesis. Proteins placed by automatic annotation (unreviewed entries).

Member: glucose-1-phosphate adenylyltransferase (EC 2.7.7.27). Genes: glgC (EUA06_17920, A0A4Q2RL01)
  alpha-D-glucose 1-phosphate + ATP + H(+) = ADP-alpha-D-glucose + diphosphate [RHEA:12120]
Member: maltokinase (EC 2.7.1.175). Genes: EUA06_14030 (A0A4Q2RPW1)
  D-maltose + ATP = alpha-maltose 1-phosphate + ADP + H(+) [RHEA:31915]
Other members. Genes: glgB (EUA06_14035, A0A4Q2RMV6)
